Pathway: Teichoic acid biosynthesis - Borreliella spielmanii
KEGG pathway bspi00552
Organism: Borreliella spielmanii (Prokaryotes > Bacteria > Spirochaetota > Borreliella)
Projected from a reference pathway through KEGG orthologs, so not all of it need apply to this organism.
Class: Metabolism > Glycan biosynthesis and metabolism

Teichoic acids (TAs) are a class of cell surface glycopolymers found in the cell wall of Gram-positive bacteria. They are anionic polymers consisting of glycerol phosphate (GroP) or ribitol phosphate (RboP) repeat units linked by phosphodiester bonds. There are two types of teichoic acids: wall teichoic acid (WTA), which is attached to peptidoglycan by a disaccharide linkage unit, and lipoteichoic acid (LTA), which is attached to the plasma membrane by the Glc-DAG anchor. The repat units of both WTA and LTA may further be modified by glycosyl residues and/or D-alanine esters, generating structural variations.

Reactions
- di-trans,poly-cis-Undecaprenyl diphosphate => di-trans,poly-cis-Undecaprenyl phosphate. di-trans,poly-cis-Undecaprenyl diphosphate + H2O <=> di-trans,poly-cis-Undecaprenyl phosphate + Orthophosphate (R05627, EC 3.6.1.27). Catalysed by undecaprenyl-diphosphatase: QIA25_01880.
- UDP-D-glucose + 1,2-Diacyl-sn-glycerol => alpha-Glc-DAG. UDP-D-glucose + 1,2-Diacyl-sn-glycerol <=> UDP + alpha-Glc-DAG (R12902, EC 2.4.1.337). Catalysed by 1,2-diacylglycerol 3-alpha-glucosyltransferase: QIA25_02860.
